Organism: Amborella trichopoda
Source: MapMan bin assignment (PLAZA 5.0)

Genes assigned to this bin (1):
- ATR0332G108

MapMan bin: Protein modification > acetylation > NatB N-terminal acetylase complex > catalytic component NAA20
Identifier: 18.2.2.1
Parent bin: Protein modification > acetylation > NatB N-terminal acetylase complex
